MapMan bin: Carbohydrate metabolism > sucrose metabolism > degradation
Species: Zostera marina
Database: MapMan bin assignment (PLAZA 5.0)
Identifier: 3.1.4
Parent bin: Carbohydrate metabolism > sucrose metabolism
Child terms with annotated genes: Carbohydrate metabolism > sucrose metabolism > degradation > invertase activities (11); Carbohydrate metabolism > sucrose metabolism > degradation > sucrose synthase (9); Carbohydrate metabolism > sucrose metabolism > degradation > hexokinase (3); Carbohydrate metabolism > sucrose metabolism > degradation > fructose kinase (3)

Carbohydrate metabolism > sucrose metabolism > degradation > invertase activities (11):
- Zosma02g01990
- Zosma05g00730
- Zosma06g02960
- Zosma02g04890
- Zosma01g36990
- Zosma05g11460
- Zosma03g11150
- Zosma02g01840
- Zosma05g13110
- Zosma03g17910
- Zosma04g24430

Carbohydrate metabolism > sucrose metabolism > degradation > sucrose synthase (9):
Zosma01g05140, Zosma01g19580, Zosma01g26670, Zosma02g20080, Zosma03g28150, Zosma06g05660, Zosma06g10520, Zosma06g17360, Zosma06g21630

Carbohydrate metabolism > sucrose metabolism > degradation > hexokinase (3):
- Zosma02g25910
- Zosma04g07920
- Zosma03g34120

Carbohydrate metabolism > sucrose metabolism > degradation > fructose kinase (3):
- Zosma02g15040
- Zosma04g14260
- Zosma02g06400
